Organism: Kordia antarctica. Proteins placed by automatic annotation (unreviewed entries).

Sub-pathway: chorismate from D-erythrose 4-phosphate and phosphoenolpyruvate
Step 3 of 7: 3-dehydroquinate dehydratase (EC 4.2.1.10). Genes: aroQ (IMCC3317_14270, A0A7L4ZJI5)
  3-dehydroquinate = 3-dehydroshikimate + H2O [RHEA:21096]
Step 5 of 7: shikimate kinase (EC 2.7.1.71). Genes: aroK (IMCC3317_45830, A0A7L4ZR51)
  shikimate + ATP = 3-phosphoshikimate + ADP + H(+) [RHEA:13121]
Step 6 of 7: 3-phosphoshikimate 1-carboxyvinyltransferase (EC 2.5.1.19). Genes: aroA (IMCC3317_37690, A0A7L4ZPI4)
  3-phosphoshikimate + phosphoenolpyruvate = 5-O-(1-carboxyvinyl)-3-phosphoshikimate + phosphate [RHEA:21256]
Step 7 of 7: chorismate synthase (EC 4.2.3.5). Genes: aroC (IMCC3317_03050, A0A7L4ZEK6)
  5-O-(1-carboxyvinyl)-3-phosphoshikimate = chorismate + phosphate [RHEA:21020]

Pathway: chorismate biosynthesis (metabolic intermediate biosynthesis) in Kordia antarctica.
